Protein export - Pseudomonas phytophila
KEGG pathway ppao03060
Organism: Pseudomonas phytophila (Prokaryotes > Bacteria > other Gammaproteobacteria > Pseudomonas)
Genes are placed on KEGG's reference pathway by orthology. The organism may not use every step.
Class: Genetic Information Processing > Folding, sorting and degradation

[Genes]
secY (K3169_27105): preprotein translocase subunit SecY [K03076]
secE (K3169_27270): preprotein translocase subunit SecE [K03073]
secG (K3169_25250): preprotein translocase subunit SecG [K03075]
secD (K3169_07335): protein translocase subunit SecD [K03072]
secF (K3169_07340): protein translocase subunit SecF [K03074]
yajC (K3169_07330): preprotein translocase subunit YajC [K03210]
yidC (K3169_29360): membrane protein insertase YidC [K03217]
secA (K3169_05775): preprotein translocase subunit SecA [K03070; EC 7.4.2.8]
secB (K3169_02115): protein-export chaperone SecB [K03071]
ffh (K3169_07655): signal recognition particle protein [K03106; EC 3.6.5.4]
ffs (K3169_10005): signal recognition particle sRNA small type [K01983]
ftsY (K3169_01650): signal recognition particle-docking protein FtsY [K03110]
K3169_02725: twin-arginine translocase TatA/TatE family subunit [K03116]
tatA (K3169_05695): twin-arginine translocase TatA/TatE family subunit [K03116]
tatB (K3169_02720): Sec-independent protein translocase protein TatB [K03117]
tatB (K3169_05690): Sec-independent protein translocase protein TatB [K03117]
tatC (K3169_02715): twin-arginine translocase subunit TatC [K03118]
tatC (K3169_05685): twin-arginine translocase subunit TatC [K03118]
lepB (K3169_06615): signal peptidase I [K03100; EC 3.4.21.89]
lspA (K3169_04495): signal peptidase II [K03101; EC 3.4.23.36]
